FMN biosynthesis in Aquicella siphonis

Class: Cofactor biosynthesis. Proteins placed by automatic annotation (unreviewed entries).

Sub-pathway: FMN from riboflavin (ATP route)
Step 1 of 1: riboflavin kinase (EC 2.7.1.26); FAD synthase (EC 2.7.7.2). Genes: ribF (AQUSIP_15510, A0A5E4PI60)
  riboflavin + ATP = FMN + ADP + H(+) [RHEA:14357]
  FMN + ATP + H(+) = FAD + diphosphate [RHEA:17237]
